1,3-β-D-glucan biosynthesis

Organism: Brassica rapa ssp. Pekinensis
Source: ChinesecabbageCyc enzyme list, placed on PMN pathways by enzyme name (computationally predicted pathway/genome database)

Steps:
1. UDP-α-D-glucose + a 1,3-β-D-glucan => a 1,3-β-D-glucan + UDP (EC 2.4.1.34; 13-BETA-GLUCAN-SYNTHASE-RXN)
   enzyme: callose synthase, encoded by BRAA09G002780.3.5C, BRAA09G002790.3.5C, BRAA09G010360.3.5C, BRAA03G033550.3.5C, BRAA09G017330.3.5C, BRAA09G026210.3.5C, BRAA04G018680.3.5C, BRAA04G023070.3.5C, BRAA10G025790.3.5C, BRAA05G008430.3.5C, BRAA05G012180.3.5C, BRAA05G012210.3.5C, BRAA05G012230.3.5C, BRAA09G065680.3.5C, BRAA05G013980.3.5C, BRAA10G004280.3.5C, BRAA10G005140.3.5C, BRAA05G033590.3.5C, BRAA05G039550.3.5C, BRAA06G018010.3.5C, BRAA07G006420.3.5C, BRAA07G024520.3.5C, BRAA01G042830.3.5C, BRAA02G004650.3.5C

Genes (24): BRAA09G002780.3.5C, BRAA09G002790.3.5C, BRAA09G010360.3.5C, BRAA03G033550.3.5C, BRAA09G017330.3.5C, BRAA09G026210.3.5C, BRAA04G018680.3.5C, BRAA04G023070.3.5C, BRAA10G025790.3.5C, BRAA05G008430.3.5C, BRAA05G012180.3.5C, BRAA05G012210.3.5C, BRAA05G012230.3.5C, BRAA09G065680.3.5C, BRAA05G013980.3.5C, BRAA10G004280.3.5C, BRAA10G005140.3.5C, BRAA05G033590.3.5C, BRAA05G039550.3.5C, BRAA06G018010.3.5C, BRAA07G006420.3.5C, BRAA07G024520.3.5C, BRAA01G042830.3.5C, BRAA02G004650.3.5C

Identifier: PWY-6773
Synonyms: callose biosynthesis
Pathway class: Polysaccharide Biosynthesis
Evidence in the reference record: computational

Summary (from the reference record of this pathway):
Cell walls of higher plants contain callose, which is a linear homopolysaccharide made up a 1,3-β-D-glucan with β-1,6 branches. Callose plays an important role in many processes associated with plant development and in response to environmental stimuli in the form of abiotic and biotic stresses. Callose is also a transitory component of cell plate involved in the formation of new walls during cell division. It is a structural component of plasmodesmatal canals, and is also found in developing cell walls of fibre cells and cotton seed hairs [PMID 19410266]. The source for the sugar units for callose biosynthesis is UDP-D-glucose, and the main enzyme in callose biosynthesis is callose synthase. The molecular mechanism underlying callose biosynthesis is still poorly understood. Molecular studies have revealed a set of genes in Arabidopsis genome that catalyze and degrade callose [PMID 19286936]. 12 glucan synthase like (GSL) genes appear to be involved in male gametogenesis in Arabidopsis [PMID 18315544]. Two genes, GSL1 and GSL5, are also known to play a role in pollen development and fertility [PMID 16021399]. Callose is degraded by β-1,3-glucanases [PMID 11785931]. See [PMID 19816126] for a review.
